XMP biosynthesis via de novo pathway in Micrococcus cohnii

Class: Purine metabolism. Proteins placed by automatic annotation (unreviewed entries).

Sub-pathway: XMP from IMP
Step 1 of 1: IMP dehydrogenase (EC 1.1.1.205). Genes: guaB (HDA30_001170, A0A7W7M3H7)
  IMP + NAD(+) + H2O = XMP + NADH + H(+) [RHEA:11708]
